L-serine biosynthesis in Nocardioides currus

Class: Amino-acid biosynthesis. Proteins placed by automatic annotation (unreviewed entries).

Sub-pathway: L-serine from 3-phospho-D-glycerate
Step 1 of 3: phosphoglycerate dehydrogenase (EC 1.1.1.95); 2-oxoglutarate reductase (EC 1.1.1.399). Genes: C7S10_10585 (A0A2R7YYA2)
  (2R)-3-phosphoglycerate + NAD(+) = 3-phosphooxypyruvate + NADH + H(+) [RHEA:12641]
  (R)-2-hydroxyglutarate + NAD(+) = 2-oxoglutarate + NADH + H(+) [RHEA:49612]
Step 2 of 3: phosphoserine transaminase (EC 2.6.1.52). Genes: serC (C7S10_02020, A0A2R7Z1N8)
  O-phospho-L-serine + 2-oxoglutarate = 3-phosphooxypyruvate + L-glutamate [RHEA:14329]
  4-(phosphooxy)-L-threonine + 2-oxoglutarate = (R)-3-hydroxy-2-oxo-4-phosphooxybutanoate + L-glutamate [RHEA:16573]
Step 3 of 3: phosphoserine phosphatase (EC 3.1.3.3). Genes: serB (C7S10_15440, A0A2R7YUU3)
  O-phospho-D-serine + H2O = D-serine + phosphate [RHEA:24873]
  O-phospho-L-serine + H2O = L-serine + phosphate [RHEA:21208]
